# RNA processing > ribonuclease activities > RNA-dependent RNase P complex > component RPP14/POP5

Organism: Triticum aestivum
Source: MapMan bin assignment (PLAZA 5.0)

Genes assigned to this bin (3):
- LOC123053024 (probable ribonuclease P/MRP protein subunit POP5)
- LOC123185387 (probable ribonuclease P/MRP protein subunit POP5)
- TraesCS2B03G0750400

Identifier: 16.6.3.5
Parent bin: RNA processing > ribonuclease activities > RNA-dependent RNase P complex
